L-cysteine biosynthesis I in Corynebacterium pseudopelargi
Subsystem of Corynebacterium-Pseudopelargi (paromita98/RECONSTRUCTION-OF-GENOME-SCALE-METABOLIC-MODEL), a genome-scale metabolic model of Corynebacterium pseudopelargi. It holds 6 reactions and 2 genes.

- Acetyl-CoA + L-Serine -> CoA + O-Acetyl-L-serine in the cytosol. acetyl-CoA:L-serine O-acetyltransferase (EC 2.3.1.30), no gene assigned.
- O-Acetyl-L-serine + H2S -> Acetate + L-Cysteine in the cytosol. O3-acetyl-L-serine:hydrogen-sulfide 2-amino-2-carboxyethyltransferase (EC 2.5.1.47), encoded by NZ_CP033898_1_444458_443538.
- O-Acetyl-L-serine + H2S2O3 <-> H+ + Acetate + S-sulfocysteine in the cytosol. O3-Acetyl-L-serine acetate-lyase (adding hydrogen sulfide) (EC 2.5.1.47), encoded by NZ_CP033898_1_444458_443538.
- O-Acetyl-L-serine + Selenide <-> H+ + Acetate + L-Selenocysteine in the cytosol. cysteine synthase (Selenide) (EC 2.5.1.47), encoded by NZ_CP033898_1_444458_443538.
- O-Acetyl-L-serine + Selenide -> H+ + Acetate + Selenocysteine in the cytosol. O3-Acetyl-L-serine acetate-lyase (adding hydrogen sulfide) (EC 2.5.1.47), encoded by NZ_CP033898_1_444458_443538.
- O-Acetyl-L-serine + H2S2O3 + trdrd -> H+ + Acetate + L-Cysteine + Sulfite + trdox in the cytosol. O3-acetyl-L-serine:thiosulfate 2-amino-2-carboxyethyltransferase (reducing, L-cysteine-forming) (EC 2.5.1.49), encoded by NZ_CP033898_1_1880594_1881892 or NZ_CP033898_1_444458_443538.

Genes: NZ_CP033898_1_444458_443538, NZ_CP033898_1_1880594_1881892